Organism: Homo sapiens
Evidence: text mining, prediction, high-throughput screens or automatic expansion of pathway diagrams; not curated as such by hand

Text-mined or predicted regulation:
- SP1 (Transcription factor Sp1) induces transcription of [this gene product] [ExTRI, GEREDB; PMID 12706891]
- Transcription factors without a cited paper, each regulates transcription of [this gene product]: CTCF, GATA3, STAT1 [PAZAR, DoRothEA confidence D]; EP300, SPI1 [ENCODE-distal]; PAX6 [ReMap, DoRothEA confidence D]

Target: FOLR3
Identifier: P41439
Protein name: Folate receptor gamma